EMBL GEMs Polynucleobacter necessarius STIR1: Exchange and demand reactions
Organism: Polynucleobacter necessarius STIR1
71 reactions.

Boundary reactions, extracellular space, both ways: H2O; H+; 2-Phosphoglycolate; 3-Oxoadipate; Chloride; L-alanine-D-glutamate-meso-2,6-diaminoheptanedioate-D-alanine; Acetoacetate; Acetaldehyde; Choline; Phosphate; Adenosine; Ammonium; Agmatine; L-Malate; L-Asparagine; L-Arginine; Cys-Gly; Fe3+; L-Lysine; L-Aspartate; Potassium; Beta-Alanine; Benzoate; Calcium; 1,5-Diaminopentane; Choline sulfate; Citrate; Magnesium; Mn2+; Co2+; Zinc; Succinate; Formate; CO2; Cu2+; O2; L-Glutamate; Decanoate (n-C10:0); Fe2+; Enterochelin; Fe-enterobactin; Folate; D-Fructose; Fumarate; D-Glucose 1-phosphate; Sn-Glycero-3-phosphoethanolamine; D-Galactose; 4-Amino-4-deoxy-L-arabinose modified core oligosaccharide lipid A (G. metallireducens, variant 1); Guanine; Hydrogen sulfide; Hexanoate (n-C6:0); Myo-Inositol; KDO(2)-lipid IV(A); KDO(2)-lipid (A); D-Mannose 6-phosphate; L-Methionine; Nitrite; Undecaprenyl diphosphate galactose-rhamnose-mannose-abequose-acetyl; Octanoate (n-C8:0); L-Prolinylglycine; Sulfate; Spermidine; Sulfur; Thiamin; Thymidine; Thymine; Trithionate.

Boundary reactions, cytosol, leaves the system: 2-Octaprenyl-6-hydroxyphenol; 5'-deoxyribose; Heme O; Lipoate (protein bound).